Wighteone and luteone biosynthesis

Organism: Chlamydomonas reinhardtii
Source: Plant Reactome R-CRE-1119472; GO: flavonoid phytoalexin biosynthetic process (GO:0009716)

Inferred computationally, by protein orthology, from the curated rice pathway; names of forms and residue numbers follow that pathway's proteins.

Parent pathway: Secondary metabolism

Steps, following the curated links (steps without a link are placed after those that make their inputs):

Step 1. genistein+dimethylallyl-PP->lupiwighteone+diphosphate
Inputs: genistein + DMAPP
Outputs: lupiwighteone + PPi
Compartment: cytosol
Where:
  DMAPP = prenyl diphosphate
Next: step 2, step 3

Step 2. genistein+dimethylallyl-PP->isowighteone+diphosphate
Inputs: genistein + DMAPP
Outputs: isowighteone + PPi
Compartment: cytosol
Next: step 3

Step 3. genistein+dimethylallyl-PP->wighteone+diphosphate
Inputs: genistein + DMAPP
Outputs: wighteone + PPi
Compartment: cytosol

Step 4. 2'-hydroxygenistein+dimethylallyl-PP->luteone+diphosphate
Inputs: 2'-hydroxygenistein + DMAPP
Outputs: luteone + PPi
Compartment: cytosol

Step 5. 2'-hydroxygenistein+dimethylallyl-PP->phaseoluteone+diphosphate
Inputs: 2'-hydroxygenistein + DMAPP
Outputs: phaseoluteone + PPi
Compartment: cytosol